Pbr016184.1 targets
Pyrus bretschneideri, PlantRegMap

Method: promoter motif matches that lie in conserved elements or pass the FunTFBS conservation filter

Targets with a functional binding site (FunTFBS) (91):
Pbr000065.1, Pbr000396.1, Pbr000399.1, Pbr001194.1, Pbr001295.1, Pbr001400.2, Pbr002620.1, Pbr002682.1, Pbr003264.1, Pbr003789.1, Pbr003866.1, Pbr004256.2, Pbr005853.1, Pbr006125.1, Pbr006283.1, Pbr006524.1, Pbr007317.1, Pbr007554.1, Pbr008288.1, Pbr008290.1, Pbr008431.1, Pbr008764.1, Pbr008822.1, Pbr009591.1, Pbr010243.1,
Pbr010569.1, Pbr010956.1, Pbr012017.1, Pbr012139.1, Pbr012203.1, Pbr012260.1, Pbr012507.1, Pbr013052.1, Pbr013250.1, Pbr013403.1, Pbr014403.1, Pbr014441.1, Pbr014483.1, Pbr014801.1, Pbr015939.1, Pbr016179.1, Pbr016224.1, Pbr016304.1, Pbr016491.1, Pbr018437.1, Pbr018680.2, Pbr019135.1, Pbr019372.1, Pbr020376.1, Pbr021275.1,
Pbr021425.1, Pbr021990.1, Pbr022500.1, Pbr022575.1, Pbr022732.1, Pbr023963.1, Pbr024063.1, Pbr024149.1, Pbr024952.1, Pbr025484.1, Pbr026690.1, Pbr028074.1, Pbr028137.1, Pbr028735.1, Pbr029096.1, Pbr029709.1, Pbr029931.1, Pbr029948.1, Pbr030452.1, Pbr030492.1, Pbr031969.1, Pbr032368.1, Pbr032531.1, Pbr032579.1, Pbr032909.1,
Pbr033925.1, Pbr034005.1, Pbr034912.1, Pbr035153.1, Pbr035591.1, Pbr035716.1, Pbr036578.1, Pbr036584.1, Pbr037254.1, Pbr037295.1, Pbr037627.1, Pbr038702.1, Pbr039201.1, Pbr039979.1, Pbr040810.2, Pbr041045.1

Targets with a motif in a conserved element (171):
Pbr000226.1, Pbr000280.1, Pbr000398.1, Pbr000484.1, Pbr000521.1, Pbr000539.1, Pbr000643.1, Pbr000752.1, Pbr001067.1, Pbr001369.1, Pbr001388.1, Pbr002681.1, Pbr002726.1, Pbr002811.1, Pbr003178.1, Pbr003307.1, Pbr003605.1, Pbr003809.1, Pbr003855.1, Pbr003951.2, Pbr004296.1, Pbr004386.2, Pbr004703.1, Pbr004892.1, Pbr005010.1,
Pbr005052.1, Pbr006129.1, Pbr006886.1, Pbr006954.1, Pbr006955.1, Pbr007083.1, Pbr007214.1, Pbr007235.1, Pbr007301.1, Pbr007582.1, Pbr007765.2, Pbr007779.1, Pbr007938.1, Pbr008345.1, Pbr008846.1, Pbr009303.1, Pbr009708.1, Pbr009835.1, Pbr009892.1, Pbr010788.1, Pbr010864.1, Pbr010980.1, Pbr011068.1, Pbr011405.1, Pbr011524.1,
Pbr012013.1, Pbr012188.1, Pbr012543.1, Pbr012758.1, Pbr012790.1, Pbr012950.1, Pbr013167.1, Pbr013405.1, Pbr013453.1, Pbr013555.1, Pbr013654.1, Pbr013852.1, Pbr013926.2, Pbr013965.1, Pbr014257.1, Pbr014359.1, Pbr014470.1, Pbr014508.1, Pbr014576.1, Pbr014591.1, Pbr014806.1, Pbr015045.1, Pbr016272.1, Pbr016318.1, Pbr016358.2,
Pbr016586.1, Pbr017170.1, Pbr017171.1, Pbr017456.1, Pbr017576.1, Pbr017735.1, Pbr017932.1, Pbr018032.1, Pbr018226.1, Pbr018457.1, Pbr018486.1, Pbr018648.1, Pbr018672.1, Pbr018834.1, Pbr018925.1, Pbr018946.1, Pbr019515.1, Pbr019687.1, Pbr019931.1, Pbr020682.1, Pbr022038.1, Pbr022068.1, Pbr022534.1, Pbr022697.1, Pbr022795.1,
Pbr022871.1, Pbr023522.1, Pbr024041.1, Pbr024056.2, Pbr024214.1, Pbr024216.1, Pbr024443.1, Pbr024644.2, Pbr025877.1, Pbr026045.1, Pbr026362.1, Pbr026464.1, Pbr026534.1, Pbr026597.1, Pbr027691.1, Pbr028170.1, Pbr028287.1, Pbr028289.1, Pbr028358.1, Pbr028398.1, Pbr028781.1, Pbr028857.1, Pbr029140.1, Pbr029847.1, Pbr030009.1,
Pbr031290.1, Pbr031574.1, Pbr031624.1, Pbr031884.1, Pbr032275.1, Pbr033067.1, Pbr033319.2, Pbr034048.1, Pbr034385.1, Pbr034712.1, Pbr034847.1, Pbr034883.1, Pbr035159.3, Pbr035659.1, Pbr035677.1, Pbr035883.1, Pbr036085.1, Pbr036113.1, Pbr036115.1, Pbr036251.2, Pbr036254.1, Pbr036391.1, Pbr036822.2, Pbr036862.1, Pbr037470.1,
Pbr038230.1, Pbr038346.1, Pbr038422.1, Pbr038630.1, Pbr038687.1, Pbr038828.1, Pbr039196.1, Pbr039207.1, Pbr039548.1, Pbr040334.1, Pbr040679.1, Pbr040691.1, Pbr040758.1, Pbr041452.1, Pbr041606.1, Pbr041674.1, Pbr042355.1, Pbr042852.1, Pbr042891.1, Pbr042910.1, Pbr042915.1
